D-alanine biosynthesis in Butyricimonas faecalis

Class: Amino-acid biosynthesis. Proteins placed by automatic annotation (unreviewed entries).

Sub-pathway: D-alanine from L-alanine
Step 1 of 1: alanine racemase (EC 5.1.1.1). Genes: D8S85_08835 (A0A3S9VZW1)
  L-alanine = D-alanine [RHEA:20249]
